Organism: Cysteiniphilum QT6929, genome GCF_030035755.1 (Gammaproteobacteria); 12 of 12 orthologous groups of one pathway present.

- MetL1, Aspartate kinase (COG0527; EC 2.7.2.4): NYP54_RS05760 (WP_283155734.1, 464 aa), NYP54_RS06085 (WP_283155764.1, 267 aa), NYP54_RS11195 (WP_283156566.1, 821 aa)
  L-aspartate + ATP = 4-phospho-L-aspartate + ADP
- Asd, Aspartate-semialdehyde dehydrogenase (COG0136; EC 1.2.1.11): NYP54_RS10700 (WP_283157535.1, 363 aa)
  L-aspartate 4-semialdehyde + phosphate + NADP(+) = 4-phospho-L-aspartate + NADPH + H(+)
- DapA, 4-hydroxy-tetrahydrodipicolinate synthase (COG0329; EC 4.3.3.7): NYP54_RS05750 (WP_283155732.1, 298 aa)
  L-aspartate 4-semialdehyde + pyruvate = (2S,4S)-4-hydroxy-2,3,4,5-tetrahydrodipicolinate + H2O + H(+)
- DapB, 4-hydroxy-tetrahydrodipicolinate reductase (COG0289; EC 1.17.1.8): NYP54_RS05755 (WP_283155733.1, 224 aa)
  (1) (S)-2,3,4,5-tetrahydrodipicolinate + NAD(+) + H2O = (2S,4S)-4-hydroxy-2,3,4,5-tetrahydrodipicolinate + NADH + H(+). (2) (S)-2,3,4,5-tetrahydrodipicolinate + NADP(+) + H2O = (2S,4S)-4-hydroxy-2,3,4,5-tetrahydrodipicolinate + NADPH + H(+)
- DapD, Tetrahydrodipicolinate N-succinyltransferase (COG2171; EC 2.3.1.117): NYP54_RS05745 (WP_283155731.1, 250 aa)
  (S)-2,3,4,5-tetrahydrodipicolinate + succinyl-CoA + H2O = (S)-2-succinylamino-6-oxoheptanedioate + CoA
- AbgB, N-acetyldiaminopimelate deacetylase (COG1473; EC 3.5.1.47): NYP54_RS03425 (WP_283157175.1, 133 aa), NYP54_RS03435 (WP_283157176.1, 299 aa)
  N-acetyl-(2S,6S)-2,6-diaminopimelate + H2O = (2S,6S)-2,6-diaminopimelate + acetate
- DapF, Diaminopimelate epimerase (COG0253; EC 5.1.1.7): NYP54_RS05505 (WP_283155692.1, 261 aa)
  (2S,6S)-2,6-diaminopimelate = meso-2,6-diaminopimelate
- LysA, Diaminopimelate decarboxylase (COG0019; EC 4.1.1.20): NYP54_RS05740 (WP_283155730.1, 402 aa)
  meso-2,6-diaminopimelate + H(+) = L-lysine + CO2
- ARO8, 2-aminoadipate aminotransferase (COG1167; EC 2.6.1.39): NYP54_RS07055 (WP_283155914.1, 419 aa)
  L-2-aminoadipate + 2-oxoglutarate = 2-oxoadipate + L-glutamate
- LysX, LysW-2-aminoadipate ligase (COG0189; EC 6.3.2.43): NYP54_RS01245 (WP_283156811.1, 348 aa), NYP54_RS03180 (WP_283157134.1, 318 aa), NYP54_RS07050 (WP_283155913.1, 493 aa)
  [amino-group carrier protein]-C-terminal-L-glutamate + L-2-aminoadipate + ATP = [amino-group carrier protein]-C-terminal-N-(1,4-dicarboxybutan-1-yl)-L-glutamine + ADP + phosphate + H(+)
- Lys2b, 2-aminoadipate reductase (COG3320; EC 1.2.1.31): NYP54_RS07345 (WP_283155966.1, 1505 aa), NYP54_RS09220 (WP_283156260.1, 396 aa), NYP54_RS11510 (WP_283157577.1, 1504 aa)
  (1) (S)-2-amino-6-oxohexanoate + NADP(+) + H2O = L-2-aminoadipate + NADPH + 2 H(+). (2) (S)-2-amino-6-oxohexanoate + NAD(+) + H2O = L-2-aminoadipate + NADH + 2 H(+)
- Saccharopine reductase, EC 1.5.1.10 (COG1748): NYP54_RS09890 (WP_283156365.1, 386 aa)

Pathway or system: Lysine biosynthesis.
